Organism: Rattus norvegicus (translated from human by orthology)

Regulation collected from pathway and interaction resources:
1. E2f4 regulates transcription of [this gene product] [HTRIdb; PMID 17531812]

Target: A0A8I6A1I7
Identifier: A0A8I6A1I7